Histidine metabolism - Desulfobacter hydrogenophilus
KEGG pathway dhg00340
Organism: Desulfobacter hydrogenophilus (Prokaryotes > Bacteria > Thermodesulfobacteriota > Desulfobacter)
Derived from the reference map by orthology, which does not show that the pathway is active here.
Only part of this genome's gene assignments is listed here.
Class: Metabolism > Amino acid metabolism

Histidine biosynthesis, PRPP => histidine (module M00026, partly present)
1) 5-Phospho-alpha-D-ribose 1-diphosphate <=> 1-(5-Phospho-D-ribosyl)-ATP. 1-(5-Phospho-D-ribosyl)-ATP + Diphosphate <=> ATP + 5-Phospho-alpha-D-ribose 1-diphosphate (R01071, EC 2.4.2.17). Catalysed by ATP phosphoribosyltransferase: EYB58_08630.
2) 1-(5-Phospho-D-ribosyl)-ATP => Phosphoribosyl-AMP. Reaction R04035.
3) Phosphoribosyl-AMP => 5-(5-Phospho-D-ribosylaminoformimino)-1-(5-phosphoribosyl)-imidazole-4-carboxamide. Phosphoribosyl-AMP + H2O <=> 5-(5-Phospho-D-ribosylaminoformimino)-1-(5-phosphoribosyl)-imidazole-4-carboxamide (R04037, EC 3.5.4.19). Catalysed by phosphoribosyl-AMP cyclohydrolase: hisI (EYB58_08635).
4) 5-(5-Phospho-D-ribosylaminoformimino)-1-(5-phosphoribosyl)-imidazole-4-carboxamide <=> N-(5'-Phospho-D-1'-ribulosylformimino)-5-amino-1-(5''-phospho-D-ribosyl)-4-imidazolecarboxamide (R04640, EC 5.3.1.16). Catalysed by phosphoribosylformimino-5-aminoimidazole carboxamide ribotide isomerase: hisA (EYB58_01915).
5) N-(5'-Phospho-D-1'-ribulosylformimino)-5-amino-1-(5''-phospho-D-ribosyl)-4-imidazolecarboxamide => D-erythro-1-(Imidazol-4-yl)glycerol 3-phosphate. N-(5'-Phospho-D-1'-ribulosylformimino)-5-amino-1-(5''-phospho-D-ribosyl)-4-imidazolecarboxamide + L-Glutamine <=> D-erythro-1-(Imidazol-4-yl)glycerol 3-phosphate + 1-(5'-Phosphoribosyl)-5-amino-4-imidazolecarboxamide + L-Glutamate (R04558, EC 4.3.2.10). Catalysed by imidazole glycerol-phosphate synthase subunit HisF: hisF (EYB58_05250).
6) D-erythro-1-(Imidazol-4-yl)glycerol 3-phosphate => 3-(Imidazol-4-yl)-2-oxopropyl phosphate. D-erythro-1-(Imidazol-4-yl)glycerol 3-phosphate <=> 3-(Imidazol-4-yl)-2-oxopropyl phosphate + H2O (R03457, EC 4.2.1.19). Catalysed by imidazoleglycerol-phosphate dehydratase: hisB (EYB58_15360).
7) 3-(Imidazol-4-yl)-2-oxopropyl phosphate <=> L-Histidinol phosphate. L-Histidinol phosphate + 2-Oxoglutarate <=> 3-(Imidazol-4-yl)-2-oxopropyl phosphate + L-Glutamate (R03243, EC 2.6.1.9). Catalysed by histidinol-phosphate aminotransferase: EYB58_16625.
8) L-Histidinol phosphate => L-Histidinol. L-Histidinol phosphate + H2O <=> L-Histidinol + Orthophosphate (R03013, EC 3.1.3.15). Catalysed by histidinol-phosphatase (PHP family): EYB58_00735.
9) L-Histidinol => L-Histidinal. L-Histidinol + NAD+ <=> L-Histidinal + NADH + H+ (R03012, EC 1.1.1.23). Catalysed by histidinol dehydrogenase: hisD (EYB58_07525).
10) L-Histidinal => L-Histidine. L-Histidinal + H2O + NAD+ <=> L-Histidine + NADH + H+ (R01163, EC 1.1.1.23). Catalysed by histidinol dehydrogenase: hisD.

Further reactions
  L-Histidine => Urocanate. L-Histidine <=> Urocanate + Ammonia (R01168, EC 4.3.1.3). Catalysed by histidine ammonia-lyase: hutH (EYB58_14535).
  N-Formimino-L-glutamate <=> L-Glutamate. 5-Formiminotetrahydrofolate + L-Glutamate <=> Tetrahydrofolate + N-Formimino-L-glutamate (R02287, EC 2.1.2.5). Catalysed by glutamate formiminotransferase / 5-formyltetrahydrofolate cyclo-ligase: ftcD (EYB58_10975).
